Organism: Paraburkholderia caballeronis. Proteins placed by automatic annotation (unreviewed entries).

Sub-pathway: (S)-dihydroorotate from bicarbonate
Step 1 of 3: carbamoyl-phosphate synthase (glutamine-hydrolyzing) (EC 6.3.5.5); glutaminase (EC 3.5.1.2). Genes: carA (SAMN05192542_10583, A0A1H7MME7)
  hydrogencarbonate + L-glutamine + 2 ATP + H2O = carbamoyl phosphate + L-glutamate + 2 ADP + phosphate + 2 H(+) [RHEA:18633]
  L-glutamine + H2O = L-glutamate + NH4(+) [RHEA:15889]
Step 1 of 3: carbamoyl-phosphate synthase (glutamine-hydrolyzing) (EC 6.3.5.5); carbamoyl-phosphate synthase (ammonia) (EC 6.3.4.16). Genes: carB (SAMN05192542_10584, A0A1H7MMR9)
  hydrogencarbonate + L-glutamine + 2 ATP + H2O = carbamoyl phosphate + L-glutamate + 2 ADP + phosphate + 2 H(+) [RHEA:18633]
  hydrogencarbonate + NH4(+) + 2 ATP = carbamoyl phosphate + 2 ADP + phosphate + 2 H(+) [RHEA:18029]
Step 2 of 3: aspartate carbamoyltransferase (EC 2.1.3.2). Genes: pyrB (SAMN05192542_10995, A0A1H7R5I9), SAMN05192542_11679 (A0A1H7TTR1)
  carbamoyl phosphate + L-aspartate = N-carbamoyl-L-aspartate + phosphate + H(+) [RHEA:20013]
Step 3 of 3: dihydroorotase (EC 3.5.2.3). Genes: pyrC (SAMN05192542_102550, A0A1H7I429)
  (S)-dihydroorotate + H2O = N-carbamoyl-L-aspartate + H(+) [RHEA:24296]

Sub-pathway: orotate from (S)-dihydroorotate (quinone route)
Step 1 of 1: dihydroorotate dehydrogenase (quinone) (EC 1.3.5.2). Genes: pyrD (SAMN05192542_103452, A0A1H7JWC1)
  (S)-dihydroorotate + a quinone = orotate + a quinol [RHEA:30187]

Sub-pathway: UMP from orotate
Step 1 of 2: orotate phosphoribosyltransferase (EC 2.4.2.10). Genes: pyrE (SAMN05192542_13017, A0A1H7W2L7)
  orotidine 5'-phosphate + diphosphate = orotate + 5-phospho-alpha-D-ribose 1-diphosphate [RHEA:10380]
Step 2 of 2: orotidine-5'-phosphate decarboxylase (EC 4.1.1.23). Genes: pyrF (SAMN05192542_102514, A0A1H7I2W1)
  orotidine 5'-phosphate + H(+) = UMP + CO2 [RHEA:11596]

Not placed at a step:
Other members. Genes: SAMN05192542_11653 (A0A1H7TS00)

Pathway: UMP biosynthesis via de novo pathway (pyrimidine metabolism) in Paraburkholderia caballeronis.
